# Protein modification > phosphorylation > protein tyrosine phosphatase (PTP) superfamily > atypical PTP phosphatase (PFA-DSP)

Organism: Eragrostis curvula
Source: MapMan bin assignment (PLAZA 5.0)

Genes assigned to this bin (7):
EJB05_20228, EJB05_20246, EJB05_20250, EJB05_44462, EJB05_45755, EJB05_45759, EJB05_50125

Identifier: 18.4.24.4
Parent bin: Protein modification > phosphorylation > protein tyrosine phosphatase (PTP) superfamily
